# Chloroalkane and chloroalkene degradation - Pseudomonas veronii
KEGG pathway pvr00625
Organism: Pseudomonas veronii (Prokaryotes > Bacteria > other Gammaproteobacteria > Pseudomonas)
Derived from the reference map by orthology, which does not show that the pathway is active here.
Class: Metabolism > Xenobiotics biodegradation and metabolism

Reactions:
Formaldehyde => Formate. Formaldehyde + NAD+ + H2O <=> Formate + NADH + H+ (R00604, EC 1.2.1.46). Catalysed by glutathione-independent formaldehyde dehydrogenase: PverR02_28975.
2-Chloroethanol => Chloroacetaldehyde. 2-Chloroethanol + 2 Ferricytochrome c <=> Chloroacetaldehyde + 2 Ferrocytochrome c + 2 H+ (R05285, EC 1.1.2.8). Catalysed by alcohol dehydrogenase (cytochrome c): PverR02_20180, PverR02_20155.
Chloroacetaldehyde => Chloroacetic acid. Chloroacetaldehyde + NAD+ + H2O <=> Chloroacetic acid + NADH + H+ (R05286, EC 1.2.1.3). Catalysed by aldehyde dehydrogenase (NAD+): PverR02_12275, PverR02_20760, PverR02_09980.
Chloroacetic acid => Glycolate. Chloroacetic acid + H2O <=> Glycolate + Hydrochloric acid (R05287, EC 3.8.1.2). Catalysed by 2-haloacid dehalogenase: PverR02_08395, PverR02_09885.
trans-3-Chloro-2-propene-1-ol => trans-3-Chloroallyl aldehyde. trans-3-Chloro-2-propene-1-ol + NAD+ <=> trans-3-Chloroallyl aldehyde + NADH + H+ (R05233, EC 1.1.1.1). Catalysed by S-(hydroxymethyl)glutathione dehydrogenase / alcohol dehydrogenase: PverR02_06700; alcohol dehydrogenase, propanol-preferring: PverR02_15130, PverR02_12050; alcohol dehydrogenase: PverR02_07200.
trans-3-Chloroallyl aldehyde => trans-3-Chloroacrylic acid. trans-3-Chloroallyl aldehyde + H2O <=> trans-3-Chloroacrylic acid + 2 H+ (R05237, EC 1.2.1.3). Catalysed by aldehyde dehydrogenase (NAD+): PverR02_12275, PverR02_20760, PverR02_09980.
cis-3-Chloro-2-propene-1-ol => cis-3-Chloroallyl aldehyde. cis-3-Chloro-2-propene-1-ol + NAD+ <=> cis-3-Chloroallyl aldehyde + NADH + H+ (R05234, EC 1.1.1.1). Catalysed by S-(hydroxymethyl)glutathione dehydrogenase / alcohol dehydrogenase: PverR02_06700; alcohol dehydrogenase, propanol-preferring: PverR02_15130, PverR02_12050; alcohol dehydrogenase: PverR02_07200.
cis-3-Chloroallyl aldehyde => cis-3-Chloroacrylic acid. cis-3-Chloroallyl aldehyde + H2O <=> cis-3-Chloroacrylic acid + 2 H+ (R05238, EC 1.2.1.3). Catalysed by aldehyde dehydrogenase (NAD+): PverR02_12275, PverR02_20760, PverR02_09980.
